Organism: Carpinus fangiana
Source: MapMan bin assignment (PLAZA 5.0)

Genes assigned to this bin (1):
- Cfa007237

MapMan bin: Protein biosynthesis > organelle machinery > plastidial ribosome > small ribosomal subunit proteome > component psRPS21 or mtRPS21
Identifier: 17.7.2.2.21
Parent bin: Protein biosynthesis > organelle machinery > plastidial ribosome > small ribosomal subunit proteome
